Path2Models BMID000000142190: Aflatoxin biosynthesis
Organism: Mycosphaerella graminicola (strain CBS 115943 / IPO323)
1 reaction and 1 gene.
The model assigns no subsystems; reactions are grouped by the KEGG pathway of their KEGG reaction, so a group may be only a fragment of its pathway. Arrows are two-way because the pipeline did not curate directions.

1. Acetyl-CoA:carbon-dioxide ligase (ADP-forming) (MNXR358_i), EC 6.4.1.2
   H(+) + malonyl-CoA(5-) + ADP + phosphate ⇌ acetyl-CoA(4-) + ATP + bicarbonate  (intracellular)
   Genes: ACC1